A KEGG organism pathway
Organism: Gilvimarinus japonicus (Prokaryotes > Bacteria > other Gammaproteobacteria > Gilvimarinus)
Genes are placed on KEGG's reference pathway by orthology. The organism may not use every step.
Only part of this genome's gene assignments is listed here.

## Reaction sequence 1 (genes listed for only part of it)
1. 3-Dehydroshikimate => 3,4-Dihydroxybenzoate. 3-Dehydroshikimate <=> 3,4-Dihydroxybenzoate + H2O (R01627, EC 4.2.1.118). Catalysed by 3-dehydroshikimate dehydratase: asbF (R50076_28580).
2. 3,4-Dihydroxybenzoate => (3,4-Dihydroxybenzoyl)adenylate. ATP + 3,4-Dihydroxybenzoate <=> Diphosphate + (3,4-Dihydroxybenzoyl)adenylate (R12576, EC 6.2.1.62). Catalysed by 3,4-dihydroxybenzoate---[aryl-carrier protein] ligase: asbC (R50076_28560).
3. (3,4-Dihydroxybenzoyl)adenylate => 3,4-Dihydroxybenzoyl-[aryl-carrier protein]. (3,4-Dihydroxybenzoyl)adenylate + Aryl-carrier protein <=> AMP + 3,4-Dihydroxybenzoyl-[aryl-carrier protein] (R12577, EC 6.2.1.62). Catalysed by 3,4-dihydroxybenzoate---[aryl-carrier protein] ligase: asbC.
4. New starting compound: Spermidine + Citrate => N-Citryl-spermidine. Reaction R12596.
5. N-Citryl-spermidine => N8,N'8-Citryl-bis(spermidine). Reaction R12598.
6. N8,N'8-Citryl-bis(spermidine) => N1-(3,4-Dihydroxybenzoyl)-N8,N'8-citryl-bis(spermidine). N8,N'8-Citryl-bis(spermidine) + 3,4-Dihydroxybenzoyl-[aryl-carrier protein] <=> N1-(3,4-Dihydroxybenzoyl)-N8,N'8-citryl-bis(spermidine) + Aryl-carrier protein (R12600). Catalysed by petrobactin synthase: R50076_28570.
7. From the product of step 4: N-Citryl-spermidine + 3,4-Dihydroxybenzoyl-[aryl-carrier protein] => N1-(3,4-Dihydroxybenzoyl)-N8-citryl spermidine. N-Citryl-spermidine + 3,4-Dihydroxybenzoyl-[aryl-carrier protein] <=> N1-(3,4-Dihydroxybenzoyl)-N8-citryl spermidine + Aryl-carrier protein (R12597). Catalysed by petrobactin synthase: R50076_28570.
8. N1-(3,4-Dihydroxybenzoyl)-N8-citryl spermidine => N1-(3,4-Dihydroxybenzoyl)-N8,N'8-citryl-bis(spermidine). Reaction R12599.
9. N1-(3,4-Dihydroxybenzoyl)-N8,N'8-citryl-bis(spermidine) => Petrobactin. N1-(3,4-Dihydroxybenzoyl)-N8,N'8-citryl-bis(spermidine) + 3,4-Dihydroxybenzoyl-[aryl-carrier protein] <=> Petrobactin + Aryl-carrier protein (R12601). Catalysed by petrobactin synthase: R50076_28570.

## Further reactions
  Links L-Aspartate 4-semialdehyde and L-2,4-Diaminobutanoate. L-Glutamate + L-Aspartate 4-semialdehyde <=> 2-Oxoglutarate + L-2,4-Diaminobutanoate (R06977, EC 2.6.1.76). Catalysed by diaminobutyrate-2-oxoglutarate transaminase: ectB_1 (R50076_19750), R50076_30100, ectB_2 (R50076_30510).

This pathway is Biosynthesis of various siderophores - Gilvimarinus japonicus.
KEGG pathway gjp00975
Class: Metabolism > Biosynthesis of other secondary metabolites
